# Inositol phosphate metabolism - Virgibacillus salarius
KEGG pathway vss00562
Organism: Virgibacillus salarius (Prokaryotes > Bacteria > Bacilli > Virgibacillus)
Genes are placed on KEGG's reference pathway by orthology. The organism may not use every step.
Only part of this genome's gene assignments is listed here.
Class: Metabolism > Carbohydrate metabolism

## Reactions
* myo-Inositol <=> 2,4,6/3,5-Pentahydroxycyclohexanone. myo-Inositol + NAD+ <=> 2,4,6/3,5-Pentahydroxycyclohexanone + NADH + H+ (R01183, EC 1.1.1.18). Catalysed by myo-inositol 2-dehydrogenase / D-chiro-inositol 1-dehydrogenase: iolG (PD280_07490), PD280_07550.
* 2-Deoxy-5-keto-D-gluconic acid => 2-Deoxy-5-keto-D-gluconic acid 6-phosphate. 2-Deoxy-5-keto-D-gluconic acid + ATP <=> 2-Deoxy-5-keto-D-gluconic acid 6-phosphate + ADP (R05661, EC 2.7.1.92). Catalysed by 5-dehydro-2-deoxygluconokinase: iolC (PD280_07510).
* 2-Deoxy-5-keto-D-gluconic acid 6-phosphate => Glycerone phosphate + 3-Oxopropanoate. 2-Deoxy-5-keto-D-gluconic acid 6-phosphate <=> 3-Oxopropanoate + Glycerone phosphate (R05378, EC 4.1.2.29). Catalysed by 6-phospho-5-dehydro-2-deoxy-D-gluconate aldolase: fba (PD280_07495).
* Glycerone phosphate => D-Glyceraldehyde 3-phosphate. D-Glyceraldehyde 3-phosphate <=> Glycerone phosphate (R01015, EC 5.3.1.1). Catalysed by triosephosphate isomerase (TIM): tpiA (PD280_12585).
* 1D-chiro-Inositol <=> 1-Keto-D-chiro-inositol. 1D-chiro-Inositol + NAD+ <=> 1-Keto-D-chiro-inositol + NADH + H+ (R09951, EC 1.1.1.369). Catalysed by myo-inositol 2-dehydrogenase / D-chiro-inositol 1-dehydrogenase: iolG, PD280_07550.
